# Polyketide sugar unit biosynthesis - Tritonibacter scottomollicae
KEGG pathway tsco00523
Organism: Tritonibacter scottomollicae (Prokaryotes > Bacteria > Alphaproteobacteria > Tritonibacter)
Projected from a reference pathway through KEGG orthologs, so not all of it need apply to this organism.
Class: Metabolism > Metabolism of terpenoids and polyketides

dTDP-L-Rha biosynthesis, Glc-1P => dTDP-L-Rha (module M00793, complete in this genome):
Step 1: D-Glucose 1-phosphate => dTDP-glucose. dTTP + D-Glucose 1-phosphate <=> Diphosphate + dTDP-glucose (R02328, EC 2.7.7.24). Catalysed by glucose-1-phosphate thymidylyltransferase: rfbA (R1T40_20945).
Step 2: dTDP-glucose => dTDP-4-oxo-6-deoxy-D-glucose. dTDP-glucose <=> dTDP-4-oxo-6-deoxy-D-glucose + H2O (R06513, EC 4.2.1.46). Catalysed by dTDP-glucose 4,6-dehydratase: rfbB (R1T40_20935).
Step 3: dTDP-4-oxo-6-deoxy-D-glucose <=> dTDP-4-dehydro-beta-L-rhamnose (R06514, EC 5.1.3.13). Catalysed by dTDP-4-dehydrorhamnose 3,5-epimerase: rfbC (R1T40_20925).
Step 4: dTDP-4-dehydro-beta-L-rhamnose => dTDP-L-rhamnose. dTDP-L-rhamnose + NADP+ <=> dTDP-4-dehydro-beta-L-rhamnose + NADPH + H+ (R02777, EC 1.1.1.133). Catalysed by dTDP-4-dehydrorhamnose reductase: rfbD (R1T40_20940).

Modules complete in this genome:
- dTDP-L-Rha biosynthesis, Glc-1P => dTDP-L-Rha (M00793)
